Glycerophospholipid metabolism - Microvirgula aerodenitrificans
KEGG pathway maer00564
Organism: Microvirgula aerodenitrificans (Prokaryotes > Bacteria > Betaproteobacteria > Microvirgula)
Projected from a reference pathway through KEGG orthologs, so not all of it need apply to this organism.
Class: Metabolism > Lipid metabolism

Phosphatidylethanolamine (PE) biosynthesis, PA => PS => PE (module M00093, complete in this genome)
1) Phosphatidate => CDP-diacylglycerol. CTP + Phosphatidate <=> Diphosphate + CDP-diacylglycerol (R01799, EC 2.7.7.41). Catalysed by phosphatidate cytidylyltransferase: DAI18_14160.
2) CDP-diacylglycerol => Phosphatidylserine. CDP-diacylglycerol + L-Serine <=> CMP + Phosphatidylserine (R01800, EC 2.7.8.8). Catalysed by CDP-diacylglycerol---serine O-phosphatidyltransferase: pssA (DAI18_07550).
3) Phosphatidylserine => Phosphatidylethanolamine. Phosphatidylserine <=> Phosphatidylethanolamine + CO2 (R02055, EC 4.1.1.65). Catalysed by phosphatidylserine decarboxylase: DAI18_07555.

Further reactions
- 1,2-Diacyl-sn-glycerol => Phosphatidate. ATP + 1,2-Diacyl-sn-glycerol <=> ADP + Phosphatidate (R02240, EC 2.7.1.107). Catalysed by diacylglycerol kinase (ATP): DAI18_15080.
- Phosphatidylcholine => 1-Acyl-sn-glycero-3-phosphocholine. Phosphatidylcholine + H2O <=> 1-Acyl-sn-glycero-3-phosphocholine + Fatty acid (R01315, EC 3.1.1.4). Catalysed by phospholipase A1/A2: DAI18_02430.
- Phosphatidylcholine => 2-Acyl-sn-glycero-3-phosphocholine. Phosphatidylcholine + H2O <=> 2-Acyl-sn-glycero-3-phosphocholine + Fatty acid (R01316, EC 3.1.1.32). Catalysed by phospholipase A1/A2: DAI18_02430.
- sn-Glycero-3-phosphocholine => sn-Glycerol 3-phosphate + Choline. sn-Glycero-3-phosphocholine + H2O <=> Choline + sn-Glycerol 3-phosphate (R01030, EC 3.1.4.46). Catalysed by glycerophosphoryl diester phosphodiesterase: DAI18_13800, DAI18_03660.
- sn-Glycerol 3-phosphate <=> Glycerone phosphate. sn-Glycerol 3-phosphate + NAD+ <=> Glycerone phosphate + NADH + H+ (R00842, EC 1.1.1.94). Catalysed by glycerol-3-phosphate dehydrogenase (NAD(P)+): DAI18_04245.
- 1-Acyl-sn-glycerol 3-phosphate => Phosphatidate. Phosphatidate + CoA <=> 1-Acyl-sn-glycerol 3-phosphate + Acyl-CoA (R02241, EC 2.3.1.51). Catalysed by 1-acyl-sn-glycerol-3-phosphate acyltransferase: DAI18_09070, DAI18_12325.
- sn-Glycerol 3-phosphate <=> Glycerone phosphate. sn-Glycerol 3-phosphate + NADP+ <=> Glycerone phosphate + NADPH + H+ (R00844, EC 1.1.1.94). Catalysed by glycerol-3-phosphate dehydrogenase (NAD(P)+): DAI18_04245.
- sn-Glycerol 3-phosphate => CDP-glycerol. CTP + sn-Glycerol 3-phosphate <=> Diphosphate + CDP-glycerol (R00856, EC 2.7.7.39). Catalysed by glycerol-3-phosphate cytidylyltransferase: DAI18_03270.
- sn-Glycerol 3-phosphate => 1-Acyl-sn-glycerol 3-phosphate. Acyl phosphate + sn-Glycerol 3-phosphate <=> 1-Acyl-sn-glycerol 3-phosphate + Orthophosphate (R12241, EC 2.3.1.275). Catalysed by acyl phosphate:glycerol-3-phosphate acyltransferase: DAI18_09905.
- Phosphatidylserine => 2-Acyl-sn-glycero-3-phosphoserine. Phosphatidylserine + H2O <=> 2-Acyl-sn-glycero-3-phosphoserine + Fatty acid (R04034, EC 3.1.1.32). Catalysed by phospholipase A1/A2: DAI18_02430.
- Phosphatidylethanolamine => 1-Acyl-sn-glycero-3-phosphoethanolamine. Phosphatidylethanolamine + H2O <=> 1-Acyl-sn-glycero-3-phosphoethanolamine + Fatty acid (R02053, EC 3.1.1.4). Catalysed by phospholipase A1/A2: DAI18_02430.
- sn-Glycero-3-phosphoethanolamine => Ethanolamine + sn-Glycerol 3-phosphate. sn-Glycero-3-phosphoethanolamine + H2O <=> Ethanolamine + sn-Glycerol 3-phosphate (R01470, EC 3.1.4.46). Catalysed by glycerophosphoryl diester phosphodiesterase: DAI18_13800, DAI18_03660.
- Phosphatidylethanolamine => 2-Acyl-sn-glycero-3-phosphoethanolamine. Phosphatidylethanolamine + H2O <=> 2-Acyl-sn-glycero-3-phosphoethanolamine + Fatty acid (R02054, EC 3.1.1.32). Catalysed by phospholipase A1/A2: DAI18_02430.
- CDP-diacylglycerol => Phosphatidylglycerophosphate. CDP-diacylglycerol + sn-Glycerol 3-phosphate <=> CMP + Phosphatidylglycerophosphate (R01801, EC 2.7.8.5). Catalysed by CDP-diacylglycerol---glycerol-3-phosphate 3-phosphatidyltransferase: pgsA (DAI18_10775).
- Phosphatidylglycerophosphate => Phosphatidylglycerol. Phosphatidylglycerophosphate + H2O <=> Phosphatidylglycerol + Orthophosphate (R02029, EC 3.1.3.27). Catalysed by phosphatidylglycerophosphatase A: DAI18_01030.
- Phosphatidylglycerol => Cardiolipin. 2 Phosphatidylglycerol <=> Cardiolipin + Glycerol (R07390, EC 2.7.8.-). Catalysed by cardiolipin synthase A/B: DAI18_13570.

Modules complete in this genome
- Phosphatidylethanolamine (PE) biosynthesis, PA => PS => PE (M00093)
